Pathway: Terpenoid backbone biosynthesis - Borrelia garinii subsp. bavariensis
KEGG pathway bga00900
Organism: Borrelia garinii subsp. bavariensis (Prokaryotes > Bacteria > Spirochaetota > Borreliella)
The steps and any description are KEGG's general ones. This genome's genes are matched to them by orthology.
Class: Metabolism > Metabolism of terpenoids and polyketides

Terpenoids, also known as isoprenoids, are a large class of natural products consisting of isoprene (C5) units. There are two biosynthetic pathways, the mevalonate pathway and the non-mevalonate pathway or the MEP/DOXP pathway, for the terpenoid building blocks: isopentenyl diphosphate (IPP) and dimethylallyl diphosphate (DMAPP). The action of prenyltransferases then generates higher-order building blocks: geranyl diphosphate (GPP), farsenyl diphosphate (FPP), and geranylgeranyl diphosphate (GGPP), which are the precursors of monoterpenoids (C10), sesquiterpenoids (C15), and diterpenoids (C20), respectively. Condensation of these building blocks gives rise to the precursors of sterols (C30) and carotenoids (C40). The MEP/DOXP pathway is absent in higher animals and fungi, but in green plants the MEP/DOXP and mevalonate pathways co-exist in separate cellular compartments. The MEP/DOXP pathway, operating in the plastids, is responsible for the formation of essential oil monoterpenes and linalyl acetate, some sesquiterpenes, diterpenes, and carotenoids and phytol. The mevalonate pathway, operating in the cytosol, gives rise to triterpenes, sterols, and most sesquiterpenes.

C5 isoprenoid biosynthesis, mevalonate pathway (module M00095, partly present):
1. Acetyl-CoA <=> Acetoacetyl-CoA. 2 Acetyl-CoA <=> CoA + Acetoacetyl-CoA (R00238, EC 2.3.1.9). Catalysed by acetyl-CoA C-acetyltransferase: fadA (BG0110).
2. Acetoacetyl-CoA + Acetyl-CoA => (S)-3-Hydroxy-3-methylglutaryl-CoA. (S)-3-Hydroxy-3-methylglutaryl-CoA + CoA <=> Acetyl-CoA + H2O + Acetoacetyl-CoA (R01978, EC 2.3.3.10). Catalysed by hydroxymethylglutaryl-CoA synthase: BG0706.
3. (S)-3-Hydroxy-3-methylglutaryl-CoA => (R)-Mevalonate. Reaction R02082. No gene is listed for this step.
4. (R)-Mevalonate => (R)-5-Phosphomevalonate. ATP + (R)-Mevalonate <=> ADP + (R)-5-Phosphomevalonate (R02245, EC 2.7.1.36). Catalysed by mevalonate kinase: BG0711.
5. (R)-5-Phosphomevalonate => (R)-5-Diphosphomevalonate. ATP + (R)-5-Phosphomevalonate <=> ADP + (R)-5-Diphosphomevalonate (R03245, EC 2.7.4.2). Catalysed by phosphomevalonate kinase: BG0710.
6. (R)-5-Diphosphomevalonate => Isopentenyl diphosphate. ATP + (R)-5-Diphosphomevalonate <=> ADP + Orthophosphate + Isopentenyl diphosphate + CO2 (R01121, EC 4.1.1.33). Catalysed by diphosphomevalonate decarboxylase: BG0709.
7. Isopentenyl diphosphate <=> Dimethylallyl diphosphate (R01123, EC 5.3.3.2). Catalysed by isopentenyl-diphosphate Delta-isomerase: BG0707.

Further reactions:
(S)-3-Hydroxy-3-methylglutaryl-CoA <=> (R)-Mevalonate. (R)-Mevalonate + CoA + 2 NAD+ <=> (S)-3-Hydroxy-3-methylglutaryl-CoA + 2 NADH + 2 H+ (R02081, EC 1.1.1.88). Catalysed by hydroxymethylglutaryl-CoA reductase: mvaA (BG0708).
trans,trans-Farnesyl diphosphate => di-trans,poly-cis-Undecaprenyl diphosphate. trans,trans-Farnesyl diphosphate + 8 Isopentenyl diphosphate <=> di-trans,poly-cis-Undecaprenyl diphosphate + 8 Diphosphate (R06447, EC 2.5.1.31). Catalysed by undecaprenyl diphosphate synthase: BG0121.
trans,trans-Farnesyl diphosphate => all-trans-Octaprenyl diphosphate. trans,trans-Farnesyl diphosphate + 5 Isopentenyl diphosphate <=> all-trans-Octaprenyl diphosphate + 5 Diphosphate (R09248, EC 2.5.1.90). Catalysed by octaprenyl-diphosphate synthase: ispB (BG0317).

Compounds on the reference map, across all species:
Pyruvate; Acetyl-CoA; D-Glyceraldehyde 3-phosphate; Isopentenyl diphosphate; Dimethylallyl diphosphate; Acetoacetyl-CoA; Geranyl diphosphate; Geranylgeranyl diphosphate; (S)-3-Hydroxy-3-methylglutaryl-CoA; (R)-Mevalonate; trans,trans-Farnesyl diphosphate; (R)-5-Phosphomevalonate; (2E,6E)-Farnesol; (R)-5-Diphosphomevalonate; all-trans-Hexaprenyl diphosphate; cis-1,4-Polyisoprene; 2-trans,6-trans-Farnesal; all-trans-Nonaprenyl diphosphate; all-trans-Octaprenyl diphosphate; all-trans-Heptaprenyl diphosphate; all-trans-Pentaprenyl diphosphate; Protein C-terminal S-farnesyl-L-cysteine; di-trans,poly-cis-Undecaprenyl diphosphate; Protein C-terminal S-farnesyl-L-cysteine methyl ester; Phytyl diphosphate; ditrans,polycis-Polyprenyl diphosphate; Polyprenol; 2-C-Methyl-D-erythritol 4-phosphate; 4-(Cytidine 5'-diphospho)-2-C-methyl-D-erythritol; 2-Phospho-4-(cytidine 5'-diphospho)-2-C-methyl-D-erythritol; 1-Deoxy-D-xylulose 5-phosphate; 2-C-Methyl-D-erythritol 2,4-cyclodiphosphate; 1-Hydroxy-2-methyl-2-butenyl 4-diphosphate; Isoprene; 2-cis,6-trans-Farnesyl diphosphate; all-trans-Decaprenyl diphosphate; trans,octacis-Decaprenyl diphosphate; Farnesylcysteine; 2-cis,6-cis-Farnesyl diphosphate; tritrans,heptacis-Undecaprenyl diphosphate; trans,polycis-Polyprenyl diphosphate; S-Farnesyl protein; trans,trans-Farnesyl phosphate; Isopentenyl phosphate; (R)-Mevalonate 3-phosphate; (R)-Mevalonate 3,5-bisphosphate; trans-Anhydromevalonate 5-phosphate

Related pathways:
Glycolysis / Gluconeogenesis; Cysteine and methionine metabolism
